Tetrahydrobiopterin (BH4) synthesis, recycling, salvage and regulation

Organism: Caenorhabditis elegans
Source: Reactome R-CEL-1474151; GO: tetrahydrobiopterin metabolic process (GO:0046146)

Inferred computationally, by protein orthology, from the curated human pathway; names of forms and residue numbers follow that pathway's proteins.

PMID: 18321209, 10727395, 21550412, 17555404

Part of: Metabolism of cofactors

Steps, following the curated links (steps without a link are placed after those that make their inputs):

Step 1. GCHFR binds to GCH1 and negatively regulates its activity
Inputs: GCH1 decamer + 2 GCHFR pentamer
Outputs: 2GCHFR:GCH1
Location: cytosol
Catalysed by: GCHFR pentamer, enzyme inhibitor activity
Where:
  GCH1 decamer = complex of 5 GCH1 dimer
  GCH1 dimer = complex of 2 GCH1 (cat-4)
  GCHFR pentamer = complex of 5 gfrp-1
  2GCHFR:GCH1 = complex of GCH1 decamer, 2 GCHFR pentamer
PMID: 8502995, 16778797, 16696853

Step 2. BH2 binding can lead to eNOS uncoupling
Inputs: q-BH2 [cytosol] + p-S1177-eNOS:CaM:HSP90:p-AKT1:BH4 [plasma membrane]
Outputs: p-S1177-eNOS:CaM:HSP90:p-AKT1:BH2 [plasma membrane] + BH4 [cytosol]
Catalysed by: p-S1177-eNOS:CaM:HSP90:p-AKT1:BH4 [plasma membrane], tetrahydrobiopterin binding
Where:
  q-BH2 = L-erythro-7,8-dihydrobiopterin
  p-S1177-eNOS:CaM:HSP90:p-AKT1:BH4 = complex of p-S1177-eNOS:CaM:HSP90:p-AKT1, BH4
  p-S1177-eNOS:CaM:HSP90:p-AKT1 = complex of Homologues of p-T308,S473-AKT1, HSP90AA1 (hsp-90), p-S1177-eNOS dimer, CALM1:4xCa2+
  Homologues of p-T308,S473-AKT1 = any of p-T308,S473-AKT1 (akt-1), p-T308,S473-AKT1 (akt-2)
  p-T308,S473-AKT1 (akt-1): with O-phospho-L-threonine at 308, O-phospho-L-serine at 473
  p-T308,S473-AKT1 (akt-2): with O-phospho-L-threonine at 308, O-phospho-L-serine at 473
  p-S1177-eNOS dimer = complex of 2 ferroheme, 2 FAD(3-), Zn2+, 2 FMN, 2 Ghost homologue of 2xPalmC-MyrG-p-S1177-NOS3, 2 BH4
  ferroheme = ferroheme b(2-)
  BH4 = sapropterin
  CALM1:4xCa2+ = complex of Homologues of CALM1, 4 Ca2+
  Homologues of CALM1 = any of cal-4, cal-2, pat-10, CALM1 (T09B4.4), CALM1 (cal-1), CALM1 (tnc-2), CALM1 (B0563.7), cal-3
  p-S1177-eNOS:CaM:HSP90:p-AKT1:BH2 = complex of Homologues of p-T308,S473-AKT1, HSP90AA1 (hsp-90), q-BH2, p-S1177-eNOS dimer, CALM1:4xCa2+
PMID: 11879202
Leads on, in another pathway, to: NADPH + 2 O2 => H(+) + NADP(+) + 2 superoxide (in eNOS activation)

Step 3. GCH1 reduces GTP to dihydroneopterin triphosphate
Inputs: H2O + GTP
Outputs: HCOOH + DHNTP
Location: cytosol
Catalysed by: GCH1 decamer, GTP cyclohydrolase I activity (EC 3.5.4.16)
Activators (+): L-Phe
Inhibitors (-): 2GCHFR:GCH1 | BH4
Where:
  HCOOH = formate
  DHNTP = 7,8-dihydroneopterin 3'-triphosphate(4-)
  L-Phe = L-phenylalanine zwitterion
PMID: 7663943, 8068008
Leads to: step 6

Step 4. The cofactor BH4 is required for electron transfer in the eNOS catalytic cycle
Inputs: p-S1177-eNOS:CaM:HSP90:p-AKT1 [plasma membrane] + BH4 [cytosol]
Outputs: p-S1177-eNOS:CaM:HSP90:p-AKT1:BH4 [plasma membrane]
Catalysed by: p-S1177-eNOS:CaM:HSP90:p-AKT1 [plasma membrane], tetrahydrobiopterin binding
PMID: 15476407, 19583767
Follows, from another pathway: AKT1 phosphorylates eNOS (in eNOS activation)
Leads on, in another pathway, to: NO biosynthesis (in eNOS activation)

Step 5. PTPS is phosphorylated by cGMP-dependant protein kinase II
Inputs: 6 ATP + PTPS hexamer
Outputs: p-PTPS hexamer + 6 ADP
Location: cytosol
Catalysed by: Homologues of PRKG2, cGMP-dependent protein kinase activity (EC 2.7.11.12)
Where:
  PTPS hexamer = complex of 6 PTS (ptps-1)
  p-PTPS hexamer = complex of 6 Zn2+, 6 p-S19-PTS (ptps-1)
  p-S19-PTS (ptps-1): with O-phospho-L-serine at 19
  Homologues of PRKG2 = any of PRKG2 (pkg-2), PRKG2 (egl-4)
PMID: 10531334
Leads to: step 6

Step 6. DHNTP is dephosphorylated by PTPS to PTHP
Inputs: DHNTP
Outputs: PPP + PTHP
Location: cytosol
Catalysed by: p-PTPS hexamer, 6-pyruvoyltetrahydropterin synthase activity (EC 4.2.3.12)
Where:
  PPP = triphosphate ion
  PTHP = dyspropterin
PMID: 8137809, 3536512, 10531334, 7563095, 8307017

Members (16): B0563.7, T09B4.4, akt-1, akt-2, cal-1, cal-2, cal-3, cal-4, cat-4, egl-4, gfrp-1, hsp-90, pat-10, pkg-2, ptps-1, tnc-2